L-proline degradation into L-glutamate in Rhodococcus maanshanensis

Class: Amino-acid degradation. Proteins placed by automatic annotation (unreviewed entries).

Sub-pathway: L-glutamate from L-proline
Step 1 of 2: proline dehydrogenase (EC 1.5.5.2). Genes: SAMN05444583_106242 (A0A1H7N5N2)
  L-proline + a quinone = (S)-1-pyrroline-5-carboxylate + a quinol + H(+) [RHEA:23784]
Step 2 of 2: L-glutamate gamma-semialdehyde dehydrogenase (EC 1.2.1.88). Genes: SAMN05444583_106241 (A0A1H7N3L0)
  L-glutamate 5-semialdehyde + NAD(+) + H2O = L-glutamate + NADH + 2 H(+) [RHEA:30235]
